Cytoskeleton organisation > actin and tubulin folding > post-CCT Tubulin folding pathway > TFC tubulin folding cofactors > cofactor (TFC-A)
Vanilla planifolia, MapMan bin assignment (PLAZA 5.0)

Identifier: 20.3.3.1.1
Parent bin: Cytoskeleton organisation > actin and tubulin folding > post-CCT Tubulin folding pathway > TFC tubulin folding cofactors

Genes assigned to this bin (1):
- HPP92_003331
